A KEGG organism pathway
Organism: Methylorubrum zatmanii (Prokaryotes > Bacteria > Alphaproteobacteria > Methylorubrum)
Projected from a reference pathway through KEGG orthologs, so not all of it need apply to this organism.

Interactions and regulation (reference wiring, genes placed by orthology)
- Key: -> activation, -| inhibition, => induced expression, =| repressed expression, --- binding, -+- dissociation, ..> indirect effect, -/- lost interaction, ... state change.
- B2G69_01775 [iscS] -> B2G69_20280 [TST]
- B2G69_01775 [iscS] -> B2G69_11500 [tusA]
- B2G69_21945 [moaD] --- B2G69_15820 [moeB]
- B2G69_21945 [moaD] -> B2G69_15175 [MOCS2B]
- B2G69_01775 [iscS] -> B2G69_15820 [moeB]

Genes
- B2G69_01775: cysteine desulfurase [K04487; EC 2.8.1.7]
- B2G69_20280: sulfurtransferase [K01011; EC 2.8.1.1, 2.8.1.2]
- B2G69_11500: response regulator SirA [K04085; EC 2.8.1.-]
- B2G69_02395: tRNA(5-methylaminomethyl-2-thiouridylate)-methyltransferase [K00566; EC 2.8.1.13]
- B2G69_15175: molybdopterin synthase catalytic subunit [K03635; EC 2.8.1.12]
- B2G69_20780: GTP 3',8-cyclase MoaA [K03639; EC 4.1.99.22]
- B2G69_21945: molybdopterin converting factor subunit 1 [K03636]
- B2G69_15820: adenylyltransferase [K21029; EC 2.7.7.80]
- B2G69_05335: cyclic pyranopterin monophosphate synthase MoaC [K03637; EC 4.6.1.17]
- B2G69_11955: molybdenum cofactor biosynthesis protein B [K03638; EC 2.7.7.75]
- B2G69_09785: thiamine biosynthesis protein ThiS [K03154]

This pathway is Sulfur relay system - Methylorubrum zatmanii.
KEGG pathway mza04122
Class: Genetic Information Processing > Folding, sorting and degradation
